AGORA2 Brachyspira aalborgi PC2022III: Fatty acid synthesis
Organism: Brachyspira aalborgi PC2022III
98 reactions and 8 genes.

- (R)-3-hydroxybutanoyl-CoA(4-) <=> crotonoyl-CoA(4-) + H2O in the cytosol. 3-hydroxyacyl-CoA ((R)-3-hydroxybutanoyl-CoA) (EC 4.2.1.55), encoded by Brachyspira_aalborgi_PC2022III__.RAST.CDS.1729.
- ATP + CoA + tetradecanoate (n-C14:0) => AMP + Diphosphate + Tetradecanoyl-CoA (n-C14:0CoA) in the cytosol. Fatty-Acid- Coenzyme A Ligase (Tetradecanoate) (EC 6.2.1.3), encoded by Brachyspira_aalborgi_PC2022III__.RAST.CDS.2288 or Brachyspira_aalborgi_PC2022III__.RAST.CDS.826.
- ATP + CoA + Hexadecanoate (n-C16:0) => AMP + Palmitoyl-CoA (n-C16:0CoA) + Diphosphate in the cytosol. C160 Fatty Acid Activation (EC 6.2.1.3), encoded by Brachyspira_aalborgi_PC2022III__.RAST.CDS.2288 or Brachyspira_aalborgi_PC2022III__.RAST.CDS.826.
- ATP + CoA + Hexadecenoate (n-C16:1) <=> AMP + Hexadecenoyl-CoA (n-C16:1CoA) + Diphosphate in the cytosol. Fatty-Acid- Coenzyme A Ligase (Hexadecenoate), encoded by Brachyspira_aalborgi_PC2022III__.RAST.CDS.2288 or Brachyspira_aalborgi_PC2022III__.RAST.CDS.826.
- ATP + CoA + octadecanoate (n-C18:0) => AMP + Diphosphate + Stearoyl-CoA (n-C18:0CoA) in the cytosol. C180 Fatty Acid Activation (EC 6.2.1.3), encoded by Brachyspira_aalborgi_PC2022III__.RAST.CDS.826 or Brachyspira_aalborgi_PC2022III__.RAST.CDS.2288.
- ATP + CoA + octadecenoate (n-C18:1) => AMP + Octadecenoyl-CoA (n-C18:1CoA) + Diphosphate in the cytosol. C181 Fatty Acid Activation (EC 6.2.1.3), encoded by Brachyspira_aalborgi_PC2022III__.RAST.CDS.826 or Brachyspira_aalborgi_PC2022III__.RAST.CDS.2288.
- ATP + CoA + Fatty acid (Anteiso-C15:0) <=> fa4coa,Anteiso-C15:0 CoA Anteisopentadecanoyl-CoA + AMP + Diphosphate in the cytosol. fatty-acid--CoA ligase (ANTEISO15) (EC 6.2.1.3), encoded by Brachyspira_aalborgi_PC2022III__.RAST.CDS.826 or Brachyspira_aalborgi_PC2022III__.RAST.CDS.2288.
- ATP + CoA + Fatty acid (Anteiso-C17:0) <=> fa12coa,Anteiso-C17:0 CoA Anteisoheptadecanoyl-CoA + AMP + Diphosphate in the cytosol. fatty-acid--CoA ligase (ANTEISO17) (EC 6.2.1.3), encoded by Brachyspira_aalborgi_PC2022III__.RAST.CDS.2288 or Brachyspira_aalborgi_PC2022III__.RAST.CDS.826.
- ATP + CoA + Fatty acid (Iso-C14:0) <=> AMP + fa1coa,Iso-C14:0 CoA Isotetradecanoyl-CoA + Diphosphate in the cytosol. fatty-acid--CoA ligase (ISO14) (EC 6.2.1.3), encoded by Brachyspira_aalborgi_PC2022III__.RAST.CDS.826 or Brachyspira_aalborgi_PC2022III__.RAST.CDS.2288.
- ATP + CoA + Fatty acid (Iso-C15:0) <=> AMP + fa3coa,Iso-C15:0 CoA Isopentadecanoyl-CoA + Diphosphate in the cytosol. fatty-acid--CoA ligase (ISO15) (EC 6.2.1.3), encoded by Brachyspira_aalborgi_PC2022III__.RAST.CDS.2288 or Brachyspira_aalborgi_PC2022III__.RAST.CDS.826.
- ATP + CoA + Fatty acid (iso-C16:0) <=> AMP + fa6coa,Iso-C16:0 CoA Isohexadecanoyl-CoA + Diphosphate in the cytosol. fatty-acid--CoA ligase (ISO16) (EC 6.2.1.3), encoded by Brachyspira_aalborgi_PC2022III__.RAST.CDS.826 or Brachyspira_aalborgi_PC2022III__.RAST.CDS.2288.
- ATP + CoA + Fatty acid (Iso-C17:0) <=> AMP + fa11coa, Iso-C17:0 CoA Isoheptadecanoyl-CoA + Diphosphate in the cytosol. fatty-acid--CoA ligase (ISO17) (EC 6.2.1.3), encoded by Brachyspira_aalborgi_PC2022III__.RAST.CDS.2288 or Brachyspira_aalborgi_PC2022III__.RAST.CDS.826.
- Acetoacetyl-CoA + H+ + NADH <=> (S)-3-hydroxybutanoyl-CoA(4-) + NAD+ in the cytosol. 3-hydroxyacyl-CoA dehydrogenase (acetoacetyl-CoA) (EC 1.1.1.35), encoded by unknown gene and Brachyspira_aalborgi_PC2022III__.RAST.CDS.1728.
- 3-Oxohexanoyl-CoA + H+ + NADH <=> (S)-3-Hydroxyhexanoyl-CoA + NAD+ in the cytosol. 3-hydroxyacyl-CoA dehydrogenase (3-oxohexanoyl-CoA) (EC 1.1.1.35), encoded by unknown gene and Brachyspira_aalborgi_PC2022III__.RAST.CDS.1728.
- 3-Oxooctanoyl-CoA + H+ + NADH <=> (S)-3-Hydroxyoctanoyl-CoA + NAD+ in the cytosol. 3-hydroxyacyl-CoA dehydrogenase (3-oxooctanoyl-CoA) (EC 1.1.1.35), encoded by unknown gene and Brachyspira_aalborgi_PC2022III__.RAST.CDS.1728.
- 3-Oxodecanoyl-CoA + H+ + NADH <=> (S)-3-Hydroxydecanoyl-CoA + NAD+ in the cytosol. 3-hydroxyacyl-CoA dehydrogenase (3-oxodecanoyl-CoA) (EC 1.1.1.35), encoded by unknown gene and Brachyspira_aalborgi_PC2022III__.RAST.CDS.1728.
- 3-Oxododecanoyl-CoA + H+ + NADH <=> (S)-3-Hydroxydodecanoyl-CoA + NAD+ in the cytosol. 3-hydroxyacyl-CoA dehydrogenase (3-oxododecanoyl-CoA) (EC 1.1.1.35), encoded by unknown gene and Brachyspira_aalborgi_PC2022III__.RAST.CDS.1728.
- 3-Oxotetradecanoyl-CoA + H+ + NADH <=> (S)-3-Hydroxytetradecanoyl-CoA + NAD+ in the cytosol. 3-hydroxyacyl-CoA dehydrogenase (3-oxotetradecanoyl-CoA) (EC 1.1.1.35), encoded by unknown gene and Brachyspira_aalborgi_PC2022III__.RAST.CDS.1728.
- 3-oxopalmitoyl-CoA(4-) + H+ + NADH <=> (S)-3-Hydroxyhexadecanoyl-CoA + NAD+ in the cytosol. 3-hydroxyacyl-CoA dehydrogenase (3-oxohexadecanoyl-CoA) (EC 1.1.1.35), encoded by Brachyspira_aalborgi_PC2022III__.RAST.CDS.1728 and unknown gene.
- (2S,3S)-3-hydroxy-2-methylbutanoyl-CoA(4-) + NAD+ <=> 2-methylacetoacetyl-CoA(4-) + H+ + NADH in the cytosol. 3-hydroxyacyl-CoA dehydrogenase (2-Methylacetoacetyl-CoA) (EC 1.1.1.35), encoded by Brachyspira_aalborgi_PC2022III__.RAST.CDS.1728 and unknown gene.
- (3S)-3-Hydroxyadipyl-CoA + NAD+ => H+ + NADH + 3-Oxoadipyl-CoA in the cytosol. 3-hydroxyadipyl-CoA dehydrogenase (NADH) (EC 1.1.1.35), encoded by Brachyspira_aalborgi_PC2022III__.RAST.CDS.1728 and unknown gene.
- 10-methyl-3-hydroxy-dodecanoyl-ACP => 10-methyl-trans-dodec-2-enoyl-ACP + H2O in the cytosol. 10-methyl-3-hydroxy-dodecanoyl-ACP hydro-lyase (EC 4.2.1.59), no gene assigned.
- 10-methyl-trans-dodec-2-enoyl-ACP + H+ + NADPH => 10-methyl-dodecanoyl-ACP + NADP+ in the cytosol. 10mtddec2eACP[c][e]:nad[c]P+ oxidoreductase (A-specific) (EC 1.3.1.10), no gene assigned.
- 10-methyl-dodecanoyl-ACP + H+ + Malonyl-[acyl-carrier protein] => 12-methyl-3-oxo-tetra-decanoyl-ACP + acyl carrier protein + CO2 in the cytosol. 10-methyl-dodecanoyl-ACPmalonyl-[acyl-carrier-protein] C-acyltransferase (decarboxylating) (EC 2.3.1.41), encoded by Brachyspira_aalborgi_PC2022III__.RAST.CDS.1046 and (Brachyspira_aalborgi_PC2022III__.RAST.CDS.2079 or Brachyspira_aalborgi_PC2022III__.RAST.CDS.2068).
- 12-methyl-3-oxo-tetra-decanoyl-ACP + H+ + NADPH <=> 12-methyl-3-hydroxy-tetra-decanoyl-ACP + NADP+ in the cytosol. 12-methyl-3-oxo-tetra-decanoyl-ACPNADP+ oxidoreductase (EC 1.1.1.100), encoded by Brachyspira_aalborgi_PC2022III__.RAST.CDS.1048.
- 12-methyl-3-hydroxy-tetra-decanoyl-ACP => 12-methyl-trans-tetra-dec-2-enoyl-ACP + H2O in the cytosol. 12-methyl-3-hydroxy-tetra-decanoyl-ACP hydro-lyase (EC 4.2.1.59), no gene assigned.
- 12-methyl-trans-tetra-dec-2-enoyl-ACP + H+ + NADH => 12-methyl-tetra-decanoyl-ACP + NAD+ in the cytosol. 12-methyl-trans-tetra-dec-2-enoyl-ACPNAD+ oxidoreductase (A-specific) (EC 1.3.1.9), no gene assigned.
- 12-methyl-tetra-decanoyl-ACP + H+ + Malonyl-[acyl-carrier protein] => 14-methyl-3-oxo-hexa-decanoyl-ACP + acyl carrier protein + CO2 in the cytosol. 12-methyl-tetra-decanoyl-ACPmalonyl-[acyl-carrier-protein] C-acyltransferase (decarboxylating) (EC 2.3.1.41), encoded by (Brachyspira_aalborgi_PC2022III__.RAST.CDS.2079 or Brachyspira_aalborgi_PC2022III__.RAST.CDS.2068) and Brachyspira_aalborgi_PC2022III__.RAST.CDS.1046.
- 14-methyl-3-oxo-hexa-decanoyl-ACP + H+ + NADPH <=> 14-methyl-3-hydroxy-hexa-decanoyl-ACP + NADP+ in the cytosol. 14-methyl-3-oxo-hexa-decanoyl-ACPNADP+ oxidoreductase (EC 1.1.1.100), encoded by Brachyspira_aalborgi_PC2022III__.RAST.CDS.1048.
- 14-methyl-3-hydroxy-hexa-decanoyl-ACP => 14-methyl-trans-hexa-dec-2-enoyl-ACP + H2O in the cytosol. 14-methyl-3-hydroxy-hexa-decanoyl-ACP hydro-lyase (EC 4.2.1.59), no gene assigned.
- 14-methyl-trans-hexa-dec-2-enoyl-ACP + H+ + NADPH => 14-methyl-hexa-decanoyl-ACP + NADP+ in the cytosol. 14mtpalm2eACP[c][e]:nad[c]P+ oxidoreductase (A-specific) (EC 1.3.1.10), no gene assigned.
- acyl carrier protein + CO2 + H2O + Myristoyl-ACP (n-C14:0ACP) + 2 NADP+ => Dodecanoyl-ACP (n-C12:0ACP) + 3 H+ + Malonyl-[acyl-carrier protein] + 2 NADPH in the cytosol. Fatty-acyl-ACP synthase (n-C14:0ACP), reversed, no gene assigned.
- Dodecanoyl-ACP (n-C12:0ACP) + H+ + Malonyl-[acyl-carrier protein] => 3-Oxotetradecanoyl-[acyl-carrier protein] + acyl carrier protein + CO2 in the cytosol. 3-oxoacyl-[acyl-carrier-protein] synthase (n-C14:0) (EC 2.3.1.41), encoded by (Brachyspira_aalborgi_PC2022III__.RAST.CDS.2079 or Brachyspira_aalborgi_PC2022III__.RAST.CDS.2068) and Brachyspira_aalborgi_PC2022III__.RAST.CDS.1046.
- 3-Oxotetradecanoyl-[acyl-carrier protein] + H+ + NADPH <=> (R)-3-Hydroxytetradecanoyl-[acyl-carrier protein] + NADP+ in the cytosol. 3-oxoacyl-[acyl-carrier-protein] reductase (n-C14:0) (EC 1.1.1.100), encoded by Brachyspira_aalborgi_PC2022III__.RAST.CDS.1048.
- H+ + Malonyl-[acyl-carrier protein] + Octanoyl-ACP (n-C8:0ACP) => 3-Oxodecanoyl-[acyl-carrier protein] + acyl carrier protein + CO2 in the cytosol. 3-oxoacyl-[acyl-carrier-protein] synthase (n-C10:0) (EC 2.3.1.41), encoded by Brachyspira_aalborgi_PC2022III__.RAST.CDS.1046 and (Brachyspira_aalborgi_PC2022III__.RAST.CDS.2068 or Brachyspira_aalborgi_PC2022III__.RAST.CDS.2079).
- 3-Oxodecanoyl-[acyl-carrier protein] + H+ + NADPH <=> (R)-3-Hydroxydecanoyl-[acyl-carrier protein] + NADP+ in the cytosol. 3-oxoacyl-[acyl-carrier-protein] reductase (n-C10:0) (EC 1.1.1.100), encoded by Brachyspira_aalborgi_PC2022III__.RAST.CDS.1048.
- 10-methyl-undecanoyl-ACP + H+ + Malonyl-[acyl-carrier protein] => 12-methyl-3-oxo-tridecanoyl-ACP + acyl carrier protein + CO2 in the cytosol. 10-methyl-undecanoyl-ACPmalonyl-[acyl-carrier-protein] C-acyltransferase (decarboxylating) (EC 2.3.1.41), encoded by Brachyspira_aalborgi_PC2022III__.RAST.CDS.1046 and (Brachyspira_aalborgi_PC2022III__.RAST.CDS.2079 or Brachyspira_aalborgi_PC2022III__.RAST.CDS.2068).
- 12-methyl-3-oxo-tridecanoyl-ACP + H+ + NADPH <=> 12-methyl-3-hydroxy-tridecanoyl-ACP + NADP+ in the cytosol. 12-methyl-3-oxo-tridecanoyl-ACPNADP+ oxidoreductase (EC 1.1.1.100), encoded by Brachyspira_aalborgi_PC2022III__.RAST.CDS.1048.
- 11-methyl-dodecanoyl-ACP + H+ + Malonyl-[acyl-carrier protein] => 13-methyl-3-oxo-tetra-decanoyl-ACP + acyl carrier protein + CO2 in the cytosol. 11-methyl-dodecanoyl-ACPmalonyl-[acyl-carrier-protein] C-acyltransferase (decarboxylating) (EC 2.3.1.41), encoded by (Brachyspira_aalborgi_PC2022III__.RAST.CDS.2068 or Brachyspira_aalborgi_PC2022III__.RAST.CDS.2079) and Brachyspira_aalborgi_PC2022III__.RAST.CDS.1046.
- 13-methyl-3-oxo-tetra-decanoyl-ACP + H+ + NADPH <=> 13-methyl-3-hydroxy-tetra-decanoyl-ACP + NADP+ in the cytosol. 13-methyl-3-oxo-tetra-decanoyl-ACPNADP+ oxidoreductase (EC 1.1.1.100), encoded by Brachyspira_aalborgi_PC2022III__.RAST.CDS.1048.
- 13-methyl-3-hydroxy-tetra-decanoyl-ACP => 13-methyl-trans-tetra-dec-2-enoyl-ACP + H2O in the cytosol. 13-methyl-3-hydroxy-tetra-decanoyl-ACP hydro-lyase (EC 4.2.1.59), no gene assigned.
- 13-methyl-trans-tetra-dec-2-enoyl-ACP + H+ + NADH => 13-methyl-tetra-decanoyl-ACP + NAD+ in the cytosol. 13-methyl-trans-tetra-dec-2-enoyl-ACPNAD+ oxidoreductase (A-specific) (EC 1.3.1.9), no gene assigned.
- 13-methyl-tetra-decanoyl-ACP + H+ + Malonyl-[acyl-carrier protein] => 15-methyl-3-oxo-hexa-decanoyl-ACP + acyl carrier protein + CO2 in the cytosol. 13-methyl-tetra-decanoyl-ACPmalonyl-[acyl-carrier-protein] C-acyltransferase (decarboxylating) (EC 2.3.1.41), encoded by Brachyspira_aalborgi_PC2022III__.RAST.CDS.1046 and (Brachyspira_aalborgi_PC2022III__.RAST.CDS.2068 or Brachyspira_aalborgi_PC2022III__.RAST.CDS.2079).
- 15-methyl-3-oxo-hexa-decanoyl-ACP + H+ + NADPH <=> 15-methyl-3-hydroxy-hexa-decanoyl-ACP + NADP+ in the cytosol. 15-methyl-3-oxo-hexa-decanoyl-ACPNADP+ oxidoreductase (EC 1.1.1.100), encoded by Brachyspira_aalborgi_PC2022III__.RAST.CDS.1048.
- 15-methyl-3-hydroxy-hexa-decanoyl-ACP => 15-methyl-trans-hexa-dec-2-enoyl-ACP + H2O in the cytosol. 15-methyl-3-hydroxy-hexa-decanoyl-ACP hydro-lyase (EC 4.2.1.59), no gene assigned.
- 15-methyl-trans-hexa-dec-2-enoyl-ACP + H+ + NADPH => 15-methyl-hexa-decanoyl-ACP + NADP+ in the cytosol. 15mtpalm2eACP[c][e]:nad[c]P+ oxidoreductase (A-specific) (EC 1.3.1.10), no gene assigned.
- Decanoyl-ACP (n-C10:0ACP) + H+ + Malonyl-[acyl-carrier protein] => 3-Oxododecanoyl-[acyl-carrier protein] + acyl carrier protein + CO2 in the cytosol. 3-oxoacyl-[acyl-carrier-protein] synthase (n-C12:0) (EC 2.3.1.41), encoded by (Brachyspira_aalborgi_PC2022III__.RAST.CDS.2068 or Brachyspira_aalborgi_PC2022III__.RAST.CDS.2079) and Brachyspira_aalborgi_PC2022III__.RAST.CDS.1046.
- 3-Oxododecanoyl-[acyl-carrier protein] + H+ + NADPH <=> (R)-3-Hydroxydodecanoyl-[acyl-carrier protein] + NADP+ in the cytosol. 3-oxoacyl-[acyl-carrier-protein] reductase (n-C12:0) (EC 1.1.1.100), encoded by Brachyspira_aalborgi_PC2022III__.RAST.CDS.1048.
- 12-methyl-tridecanoyl-ACP + H+ + Malonyl-[acyl-carrier protein] => 14-methyl-3-oxo-pentadecanoyl-ACP + acyl carrier protein + CO2 in the cytosol. 12-methyl-tridecanoyl-ACPmalonyl-[acyl-carrier-protein] C-acyltransferase (decarboxylating) (EC 2.3.1.41), encoded by (Brachyspira_aalborgi_PC2022III__.RAST.CDS.2079 or Brachyspira_aalborgi_PC2022III__.RAST.CDS.2068) and Brachyspira_aalborgi_PC2022III__.RAST.CDS.1046.
- 14-methyl-3-oxo-pentadecanoyl-ACP + H+ + NADPH <=> 14-methyl-3-hydroxy-pentadecanoyl-ACP + NADP+ in the cytosol. 14-methyl-3-oxo-pentadecanoyl-ACPNADP+ oxidoreductase (EC 1.1.1.100), encoded by Brachyspira_aalborgi_PC2022III__.RAST.CDS.1048.
- H+ + Malonyl-[acyl-carrier protein] + Myristoyl-ACP (n-C14:0ACP) => 3-Oxohexadecanoyl-[acyl-carrier protein] + acyl carrier protein + CO2 in the cytosol. 3-oxoacyl-[acyl-carrier-protein] synthase (n-C16:0) (EC 2.3.1.41), encoded by Brachyspira_aalborgi_PC2022III__.RAST.CDS.1046 and (Brachyspira_aalborgi_PC2022III__.RAST.CDS.2068 or Brachyspira_aalborgi_PC2022III__.RAST.CDS.2079).
- 3-Oxohexadecanoyl-[acyl-carrier protein] + H+ + NADPH <=> R-3-hydroxypalmitoyl-[acyl-carrier protein] + NADP+ in the cytosol. 3-oxoacyl-[acyl-carrier-protein] reductase (n-C16:0) (EC 1.1.1.100), encoded by Brachyspira_aalborgi_PC2022III__.RAST.CDS.1048.
- H+ + Malonyl-[acyl-carrier protein] + Palmitoyl-ACP (n-C16:0ACP) => 3-Oxooctadecanoyl-[acyl-carrier protein] + acyl carrier protein + CO2 in the cytosol. 3-oxoacyl-[acyl-carrier-protein] synthase (n-C18:0) (EC 2.3.1.41), encoded by (Brachyspira_aalborgi_PC2022III__.RAST.CDS.2079 or Brachyspira_aalborgi_PC2022III__.RAST.CDS.2068) and Brachyspira_aalborgi_PC2022III__.RAST.CDS.1046.
- 3-Oxooctadecanoyl-[acyl-carrier protein] + H+ + NADPH <=> (R)-3-Hydroxyoctadecanoyl-[acyl-carrier protein] + NADP+ in the cytosol. 3-oxoacyl-[acyl-carrier-protein] reductase (n-C18:0) (EC 1.1.1.100), encoded by Brachyspira_aalborgi_PC2022III__.RAST.CDS.1048.
- 2-methylpropionyl-ACP,isobutyryl-ACP + H+ + Malonyl-[acyl-carrier protein] => 4-methyl-3-oxo-pentanoyl-ACP + acyl carrier protein + CO2 in the cytosol. 2-methylpropionyl-ACPmalonyl-[acyl-carrier-protein] C-acyltransferase (decarboxylating) (EC 2.3.1.41), encoded by (Brachyspira_aalborgi_PC2022III__.RAST.CDS.2068 or Brachyspira_aalborgi_PC2022III__.RAST.CDS.2079) and Brachyspira_aalborgi_PC2022III__.RAST.CDS.1046.
- 4-methyl-3-oxo-pentanoyl-ACP + H+ + NADPH <=> 4-methyl-3-hydroxy-pentanoyl-ACP + NADP+ in the cytosol. 4-methyl-3-oxo-pentanoyl-ACPNADP+ oxidoreductase (EC 1.1.1.100), encoded by Brachyspira_aalborgi_PC2022III__.RAST.CDS.1048.
- 3-methylbutanoyl-ACP,isovaleryl-ACP + H+ + Malonyl-[acyl-carrier protein] => 5-methyl-3-oxo-hexanoyl-ACP + acyl carrier protein + CO2 in the cytosol. 3-methylbutanoyl-ACPmalonyl-[acyl-carrier-protein] C-acyltransferase (decarboxylating) (EC 2.3.1.41), encoded by Brachyspira_aalborgi_PC2022III__.RAST.CDS.1046 and (Brachyspira_aalborgi_PC2022III__.RAST.CDS.2068 or Brachyspira_aalborgi_PC2022III__.RAST.CDS.2079).
- 5-methyl-3-oxo-hexanoyl-ACP + H+ + NADPH <=> 5-methyl-3-hydroxy-hexanoyl-ACP + NADP+ in the cytosol. 5-methyl-3-oxo-hexanoyl-ACPNADP+ oxidoreductase (EC 1.1.1.100), encoded by Brachyspira_aalborgi_PC2022III__.RAST.CDS.1048.
- 5-methyl-3-hydroxy-hexanoyl-ACP => 5-methyl-trans-hex-2-enoyl-ACP + H2O in the cytosol. 5-methyl-3-hydroxy-hexanoyl-ACP hydro-lyase (EC 4.2.1.59), no gene assigned.
- 5-methyl-trans-hex-2-enoyl-ACP + H+ + NADPH => 5-methyl-hexanoyl-ACP + NADP+ in the cytosol. 5mthex2eACP[c][e]:nad[c]P+ oxidoreductase (A-specific) (EC 1.3.1.10), no gene assigned.
- 5-methyl-hexanoyl-ACP + H+ + Malonyl-[acyl-carrier protein] => 7-methyl-3-oxo-octanoyl-ACP + acyl carrier protein + CO2 in the cytosol. 5-methyl-hexanoyl-ACPmalonyl-[acyl-carrier-protein] C-acyltransferase (decarboxylating) (EC 2.3.1.41), encoded by (Brachyspira_aalborgi_PC2022III__.RAST.CDS.2079 or Brachyspira_aalborgi_PC2022III__.RAST.CDS.2068) and Brachyspira_aalborgi_PC2022III__.RAST.CDS.1046.
- 7-methyl-3-oxo-octanoyl-ACP + H+ + NADPH <=> 7-methyl-3-hydroxy-octanoyl-ACP + NADP+ in the cytosol. 7-methyl-3-oxo-octanoyl-ACPNADP+ oxidoreductase (EC 1.1.1.100), encoded by Brachyspira_aalborgi_PC2022III__.RAST.CDS.1048.
- 7-methyl-3-hydroxy-octanoyl-ACP => 7-methyl-trans-oct-2-enoyl-ACP + H2O in the cytosol. 7-methyl-3-hydroxy-octanoyl-ACP hydro-lyase (EC 4.2.1.59), no gene assigned.
- 7-methyl-trans-oct-2-enoyl-ACP + H+ + NADPH => 7-methyl-octanoyl-ACP + NADP+ in the cytosol. 7mtoct2eACP[c][e]:nad[c]P+ oxidoreductase (A-specific) (EC 1.3.1.10), no gene assigned.
- 7-methyl-octanoyl-ACP + H+ + Malonyl-[acyl-carrier protein] => 9-methyl-3-oxo-decanoyl-ACP + acyl carrier protein + CO2 in the cytosol. 7-methyl-octanoyl-ACPmalonyl-[acyl-carrier-protein] C-acyltransferase (decarboxylating) (EC 2.3.1.41), encoded by (Brachyspira_aalborgi_PC2022III__.RAST.CDS.2068 or Brachyspira_aalborgi_PC2022III__.RAST.CDS.2079) and Brachyspira_aalborgi_PC2022III__.RAST.CDS.1046.
- 9-methyl-3-oxo-decanoyl-ACP + H+ + NADPH <=> 9-methyl-3-hydroxy-decanoyl-ACP + NADP+ in the cytosol. 9-methyl-3-oxo-decanoyl-ACPNADP+ oxidoreductase (EC 1.1.1.100), encoded by Brachyspira_aalborgi_PC2022III__.RAST.CDS.1048.
- 9-methyl-3-hydroxy-decanoyl-ACP => 9-methyl-trans-dec-2-enoyl-ACP + H2O in the cytosol. 9-methyl-3-hydroxy-decanoyl-ACP hydro-lyase (EC 4.2.1.59), no gene assigned.
- 9-methyl-trans-dec-2-enoyl-ACP + H+ + NADH => 9-methyl-decanoyl-ACP + NAD+ in the cytosol. 9-methyl-trans-dec-2-enoyl-ACPNAD+ oxidoreductase (A-specific) (EC 1.3.1.9), no gene assigned.
- 9-methyl-decanoyl-ACP + H+ + Malonyl-[acyl-carrier protein] => 11-methyl-3-oxo-dodecanoyl-ACP + acyl carrier protein + CO2 in the cytosol. 9-methyl-decanoyl-ACPmalonyl-[acyl-carrier-protein] C-acyltransferase (decarboxylating) (EC 2.3.1.41), encoded by Brachyspira_aalborgi_PC2022III__.RAST.CDS.1046 and (Brachyspira_aalborgi_PC2022III__.RAST.CDS.2068 or Brachyspira_aalborgi_PC2022III__.RAST.CDS.2079).
- 11-methyl-3-oxo-dodecanoyl-ACP + H+ + NADPH <=> 11-methyl-3-hydroxy-dodecanoyl-ACP + NADP+ in the cytosol. 11-methyl-3-oxo-dodecanoyl-ACPNADP+ oxidoreductase (EC 1.1.1.100), encoded by Brachyspira_aalborgi_PC2022III__.RAST.CDS.1048.
- 11-methyl-3-hydroxy-dodecanoyl-ACP => 11-methyl-trans-dodec-2-enoyl-ACP + H2O in the cytosol. 11-methyl-3-hydroxy-dodecanoyl-ACP hydro-lyase (EC 4.2.1.59), no gene assigned.
- 11-methyl-trans-dodec-2-enoyl-ACP + H+ + NADH => 11-methyl-dodecanoyl-ACP + NAD+ in the cytosol. 11-methyl-trans-dodec-2-enoyl-ACPNAD+ oxidoreductase (A-specific) (EC 1.3.1.9), no gene assigned.
- 2-methylbutanoyl-ACP,2-methylbutyryl-ACP + H+ + Malonyl-[acyl-carrier protein] => 4-methyl-3-oxo-hexanoyl-ACP + acyl carrier protein + CO2 in the cytosol. 4-methyl-3-oxo-hexanoyl-ACPmalonyl-[acyl-carrier-protein] C-acyltransferase (decarboxylating) (EC 2.3.1.41), encoded by (Brachyspira_aalborgi_PC2022III__.RAST.CDS.2079 or Brachyspira_aalborgi_PC2022III__.RAST.CDS.2068) and Brachyspira_aalborgi_PC2022III__.RAST.CDS.1046.
- 4-methyl-3-oxo-hexanoyl-ACP + H+ + NADPH <=> 4-methyl-3-hydroxy-hexanoyl-ACP + NADP+ in the cytosol. 4-methyl-3-oxo-hexanoyl-ACPNADP+ oxidoreductase (EC 1.1.1.100), encoded by Brachyspira_aalborgi_PC2022III__.RAST.CDS.1048.
- 4-methyl-3-hydroxy-hexanoyl-ACP => 4-methyl-trans-hex-2-enoyl-ACP + H2O in the cytosol. 4-methyl-3-hydroxy-hexanoyl-ACP hydro-lyase (EC 4.2.1.59), no gene assigned.
- 4-methyl-trans-hex-2-enoyl-ACP + H+ + NADPH => 4-methyl-hexanoyl-ACP + NADP+ in the cytosol. 4mthex2eACP[c][e]:nad[c]P+ oxidoreductase (A-specific) (EC 1.3.1.10), no gene assigned.
- 4-methyl-hexanoyl-ACP + H+ + Malonyl-[acyl-carrier protein] => 6-methyl-3-oxo-octanoyl-ACP + acyl carrier protein + CO2 in the cytosol. 4-methyl-hexanoyl-ACPmalonyl-[acyl-carrier-protein] C-acyltransferase (decarboxylating) (EC 2.3.1.41), encoded by (Brachyspira_aalborgi_PC2022III__.RAST.CDS.2068 or Brachyspira_aalborgi_PC2022III__.RAST.CDS.2079) and Brachyspira_aalborgi_PC2022III__.RAST.CDS.1046.
- 6-methyl-3-oxo-octanoyl-ACP + H+ + NADPH <=> 6-methyl-3-hydroxy-octanoyl-ACP + NADP+ in the cytosol. 6-methyl-3-oxo-octanoyl-ACPNADP+ oxidoreductase (EC 1.1.1.100), encoded by Brachyspira_aalborgi_PC2022III__.RAST.CDS.1048.
- 6-methyl-3-hydroxy-octanoyl-ACP => 6-methyl-trans-oct-2-enoyl-ACP + H2O in the cytosol. 6-methyl-3-hydroxy-octanoyl-ACP hydro-lyase (EC 4.2.1.59), no gene assigned.
- 6-methyl-trans-oct-2-enoyl-ACP + H+ + NADH => 6-methyl-octanoyl-ACP + NAD+ in the cytosol. 6-methyl-trans-oct-2-enoyl-ACPNAD+ oxidoreductase (A-specific) (EC 1.3.1.9), no gene assigned.
- 6-methyl-octanoyl-ACP + H+ + Malonyl-[acyl-carrier protein] => 8-methyl-3-oxo-decanoyl-ACP + acyl carrier protein + CO2 in the cytosol. 6-methyl-octanoyl-ACPmalonyl-[acyl-carrier-protein] C-acyltransferase (decarboxylating) (EC 2.3.1.41), encoded by Brachyspira_aalborgi_PC2022III__.RAST.CDS.1046 and (Brachyspira_aalborgi_PC2022III__.RAST.CDS.2079 or Brachyspira_aalborgi_PC2022III__.RAST.CDS.2068).
- 8-methyl-3-oxo-decanoyl-ACP + H+ + NADPH <=> 8-methyl-3-hydroxy-decanoyl-ACP + NADP+ in the cytosol. 8-methyl-3-oxo-decanoyl-ACPNADP+ oxidoreductase (EC 1.1.1.100), encoded by Brachyspira_aalborgi_PC2022III__.RAST.CDS.1048.
- 8-methyl-3-hydroxy-decanoyl-ACP => 8-methyl-trans-dec-2-enoyl-ACP + H2O in the cytosol. 8-methyl-3-hydroxy-decanoyl-ACP hydro-lyase (EC 4.2.1.59), no gene assigned.
- 8-methyl-trans-dec-2-enoyl-ACP + H+ + NADH => 8-methyl-decanoyl-ACP + NAD+ in the cytosol. 8-methyl-trans-dec-2-enoyl-ACPNAD+ oxidoreductase (A-specific) (EC 1.3.1.9), no gene assigned.
- 8-methyl-decanoyl-ACP + H+ + Malonyl-[acyl-carrier protein] => 10-methyl-3-oxo-dodecanoyl-ACP + acyl carrier protein + CO2 in the cytosol. 8-methyl-decanoyl-ACPmalonyl-[acyl-carrier-protein] C-acyltransferase (decarboxylating) (EC 2.3.1.41), encoded by (Brachyspira_aalborgi_PC2022III__.RAST.CDS.2068 or Brachyspira_aalborgi_PC2022III__.RAST.CDS.2079) and Brachyspira_aalborgi_PC2022III__.RAST.CDS.1046.
- 10-methyl-3-oxo-dodecanoyl-ACP + H+ + NADPH <=> 10-methyl-3-hydroxy-dodecanoyl-ACP + NADP+ in the cytosol. 10-methyl-3-oxo-dodecanoyl-ACPNADP+ oxidoreductase (EC 1.1.1.100), encoded by Brachyspira_aalborgi_PC2022III__.RAST.CDS.1048.
- 4-methyl-pentanoyl-ACP + H+ + Malonyl-[acyl-carrier protein] => 6-methyl-3-oxo-heptanoyl-ACP + acyl carrier protein + CO2 in the cytosol. 4-methyl-pentanoyl-ACPmalonyl-[acyl-carrier-protein] C-acyltransferase (decarboxylating) (EC 2.3.1.41), encoded by Brachyspira_aalborgi_PC2022III__.RAST.CDS.1046 and (Brachyspira_aalborgi_PC2022III__.RAST.CDS.2068 or Brachyspira_aalborgi_PC2022III__.RAST.CDS.2079).
- 6-methyl-3-oxo-heptanoyl-ACP + H+ + NADPH <=> 6-methyl-3-hydroxy-heptanoyl-ACP + NADP+ in the cytosol. 6-methyl-3-oxo-heptanoyl-ACPNADP+ oxidoreductase (EC 1.1.1.100), encoded by Brachyspira_aalborgi_PC2022III__.RAST.CDS.1048.
- Butyryl-ACP (n-C4:0ACP) + H+ + Malonyl-[acyl-carrier protein] => 3-Oxohexanoyl-[acyl-carrier protein] + acyl carrier protein + CO2 in the cytosol. 3-oxoacyl-[acyl-carrier-protein] synthase (n-C6:0) (EC 2.3.1.41), encoded by (Brachyspira_aalborgi_PC2022III__.RAST.CDS.2079 or Brachyspira_aalborgi_PC2022III__.RAST.CDS.2068) and Brachyspira_aalborgi_PC2022III__.RAST.CDS.1046.
- 3-Oxohexanoyl-[acyl-carrier protein] + H+ + NADPH <=> (R)-3-Hydroxyhexanoyl-[acyl-carrier protein] + NADP+ in the cytosol. 3-oxoacyl-[acyl-carrier-protein] reductase (n-C6:0) (EC 1.1.1.100), encoded by Brachyspira_aalborgi_PC2022III__.RAST.CDS.1048.
- 6-methyl-heptanoyl-ACP + H+ + Malonyl-[acyl-carrier protein] => 8-methyl-3-oxo-nonanoyl-ACP + acyl carrier protein + CO2 in the cytosol. 6-methyl-heptanoyl-ACPmalonyl-[acyl-carrier-protein] C-acyltransferase (decarboxylating) (EC 2.3.1.41), encoded by (Brachyspira_aalborgi_PC2022III__.RAST.CDS.2068 or Brachyspira_aalborgi_PC2022III__.RAST.CDS.2079) and Brachyspira_aalborgi_PC2022III__.RAST.CDS.1046.
- 8-methyl-3-oxo-nonanoyl-ACP + H+ + NADPH <=> 8-methyl-3-hydroxy-nonanoyl-ACP + NADP+ in the cytosol. 8-methyl-3-oxo-nonanoyl-ACPNADP+ oxidoreductase (EC 1.1.1.100), encoded by Brachyspira_aalborgi_PC2022III__.RAST.CDS.1048.
- H+ + Hexanoyl-ACP (n-C6:0ACP) + Malonyl-[acyl-carrier protein] => 3-Oxooctanoyl-[acyl-carrier protein] + acyl carrier protein + CO2 in the cytosol. 3-oxoacyl-[acyl-carrier-protein] synthase (n-C8:0) (EC 2.3.1.41), encoded by Brachyspira_aalborgi_PC2022III__.RAST.CDS.1046 and (Brachyspira_aalborgi_PC2022III__.RAST.CDS.2079 or Brachyspira_aalborgi_PC2022III__.RAST.CDS.2068).
- 3-Oxooctanoyl-[acyl-carrier protein] + H+ + NADPH <=> (R)-3-Hydroxyoctanoyl-[acyl-carrier protein] + NADP+ in the cytosol. 3-oxoacyl-[acyl-carrier-protein] reductase (n-C8:0) (EC 1.1.1.100), encoded by Brachyspira_aalborgi_PC2022III__.RAST.CDS.1048.
- 8-methyl-nonanoyl-ACP + H+ + Malonyl-[acyl-carrier protein] => 10-methyl-3-oxo-undecanoyl-ACP + acyl carrier protein + CO2 in the cytosol. 8-methyl-nonanoyl-ACPmalonyl-[acyl-carrier-protein] C-acyltransferase (decarboxylating) (EC 2.3.1.41), encoded by Brachyspira_aalborgi_PC2022III__.RAST.CDS.1046 and (Brachyspira_aalborgi_PC2022III__.RAST.CDS.2068 or Brachyspira_aalborgi_PC2022III__.RAST.CDS.2079).
- 10-methyl-3-oxo-undecanoyl-ACP + H+ + NADPH <=> 10-methyl-3-hydroxy-undecanoyl-ACP + NADP+ in the cytosol. 10-methyl-3-oxo-undecanoyl-ACPNADP+ oxidoreductase (EC 1.1.1.100), encoded by Brachyspira_aalborgi_PC2022III__.RAST.CDS.1048.
- Acetyl-ACP + H+ + Malonyl-[acyl-carrier protein] => acyl carrier protein + Acetoacetyl-ACP + CO2 in the cytosol. beta-ketoacyl-ACP synthase (EC 2.3.1.41), encoded by Brachyspira_aalborgi_PC2022III__.RAST.CDS.1046 and (Brachyspira_aalborgi_PC2022III__.RAST.CDS.2068 or Brachyspira_aalborgi_PC2022III__.RAST.CDS.2079).
- Acetoacetyl-ACP + H+ + NADPH <=> (3R)-3-Hydroxyacyl-[acyl-carrier protein] + NADP+ in the cytosol. 3-oxoacyl-[acyl-carrier-protein] reductase (n-C4:0) (EC 1.1.1.100), encoded by Brachyspira_aalborgi_PC2022III__.RAST.CDS.1048.